Organism: Microbacterium proteolyticum. Proteins placed by automatic annotation (unreviewed entries).

Member: ribonucleoside-diphosphate reductase (EC 1.17.4.1). Genes: FHS07_002564 (A0A7W5GG78), FHS07_002565 (A0A7W5GH12)
  a 2'-deoxyribonucleoside 5'-diphosphate + [thioredoxin]-disulfide + H2O = a ribonucleoside 5'-diphosphate + [thioredoxin]-dithiol [RHEA:23252]

Pathway: DNA replication (genetic information processing) in Microbacterium proteolyticum.
